Pathway: Cationic antimicrobial peptide (CAMP) resistance - Prevotella melaninogenica
KEGG pathway pmz01503
Organism: Prevotella melaninogenica (Prokaryotes > Bacteria > Bacteroidota > Prevotella)
Projected from a reference pathway through KEGG orthologs, so not all of it need apply to this organism.
Class: Human Diseases > Drug resistance: antimicrobial

Interactions and regulation (reference wiring, genes placed by orthology)
  HMPREF0659_A5475 [acrA]/HMPREF0659_A7112 [acrA] binds HMPREF0659_A5476 [acrB]/HMPREF0659_A7113 [acrB].
  The complex of HMPREF0659_A5475 [acrA]/HMPREF0659_A7112 [acrA] + HMPREF0659_A5476 [acrB]/HMPREF0659_A7113 [acrB] binds HMPREF0659_A5788 [tolC].
  lpxA activates KDO2-lipid A.

Genes
  HMPREF0659_A7407: N-acetylmuramoyl-L-alanine amidase [K01448; EC 3.5.1.28]
  HMPREF0659_A5577: peptidase Do [K04771; EC 3.4.21.107]
  HMPREF0659_A5475: efflux transporter, RND family, MFP subunit [K03585]
  HMPREF0659_A7112: efflux transporter, RND family, MFP subunit [K03585]
  HMPREF0659_A5476: RND transporter, HAE1 family [K18138]
  HMPREF0659_A7113: RND transporter, HAE1 family [K18138]
  HMPREF0659_A5788: putative septum site-determining protein MinC [K12340]
  lpxA (HMPREF0659_A5823): acyl-[acyl-carrier-protein]-UDP-N-acetylglucosamine O-acyltransferase [K00677; EC 2.3.1.129]
